Ribosome - Drosophila hydei
KEGG pathway dhe03010
Organism: Drosophila hydei (Eukaryotes > Animals > Insects > Diptera)
The steps and any description are KEGG's general ones. This genome's genes are matched to them by orthology.
Class: Genetic Information Processing > Translation

Genes:
  115483117: small subunit ribosomal RNA [K01979]
  115483118: small subunit ribosomal RNA [K01979]
  115483123: small subunit ribosomal RNA [K01979]
  115483127: small subunit ribosomal RNA [K01979]
  115483128: small subunit ribosomal RNA [K01979]
  115483155: small subunit ribosomal RNA [K01979]
  115483730: small subunit ribosomal RNA [K01979]
  115483731: small subunit ribosomal RNA [K01979]
  115483736: small subunit ribosomal RNA [K01979]
  115483737: small subunit ribosomal RNA [K01979]
  115483115: large subunit ribosomal RNA [K01982]
  115483119: large subunit ribosomal RNA [K01982]
  115483121: large subunit ribosomal RNA [K01982]
  115483124: large subunit ribosomal RNA [K01982]
  111599278: 5S ribosomal RNA [K01981]
  111604378: 5S ribosomal RNA [K01981]
  115482769: 5S ribosomal RNA [K01981]
  115482770: 5S ribosomal RNA [K01981]
  115482771: 5S ribosomal RNA [K01981]
  115483488: 5S ribosomal RNA [K01981]
  115483489: 5S ribosomal RNA [K01981]
  115483490: 5S ribosomal RNA [K01981]
  115483491: 5S ribosomal RNA [K01981]
  115483492: 5S ribosomal RNA [K01981]
  115483493: 5S ribosomal RNA [K01981]
  115483494: 5S ribosomal RNA [K01981]
  115483495: 5S ribosomal RNA [K01981]
  115483496: 5S ribosomal RNA [K01981]
  115483497: 5S ribosomal RNA [K01981]
  115483498: 5S ribosomal RNA [K01981]
  115483499: 5S ribosomal RNA [K01981]
  115483500: 5S ribosomal RNA [K01981]
  115483501: 5S ribosomal RNA [K01981]
  115483502: 5S ribosomal RNA [K01981]
  115483503: 5S ribosomal RNA [K01981]
  115483504: 5S ribosomal RNA [K01981]
  115483505: 5S ribosomal RNA [K01981]
  115483506: 5S ribosomal RNA [K01981]
  115483507: 5S ribosomal RNA [K01981]
  115483508: 5S ribosomal RNA [K01981]
  115483509: 5S ribosomal RNA [K01981]
  115483510: 5S ribosomal RNA [K01981]
  115483511: 5S ribosomal RNA [K01981]
  115483512: 5S ribosomal RNA [K01981]
  115483513: 5S ribosomal RNA [K01981]
  115483514: 5S ribosomal RNA [K01981]
  115483515: 5S ribosomal RNA [K01981]
  115483516: 5S ribosomal RNA [K01981]
  115483517: 5S ribosomal RNA [K01981]
  115483518: 5S ribosomal RNA [K01981]
  115483519: 5S ribosomal RNA [K01981]
  115483520: 5S ribosomal RNA [K01981]
  115483521: 5S ribosomal RNA [K01981]
  115483522: 5S ribosomal RNA [K01981]
  115483523: 5S ribosomal RNA [K01981]
  115483524: 5S ribosomal RNA [K01981]
  115483532: 5S ribosomal RNA [K01981]
  115483537: 5S ribosomal RNA [K01981]
  115483538: 5S ribosomal RNA [K01981]
  115483539: 5S ribosomal RNA [K01981]
  115483540: 5S ribosomal RNA [K01981]
  115483541: 5S ribosomal RNA [K01981]
  115483542: 5S ribosomal RNA [K01981]
  115483543: 5S ribosomal RNA [K01981]
  115483544: 5S ribosomal RNA [K01981]
  115483545: 5S ribosomal RNA [K01981]
  115483546: 5S ribosomal RNA [K01981]
  115483547: 5S ribosomal RNA [K01981]
  115483548: 5S ribosomal RNA [K01981]
  115483549: 5S ribosomal RNA [K01981]
  115483550: 5S ribosomal RNA [K01981]
  115483551: 5S ribosomal RNA [K01981]
  115483552: 5S ribosomal RNA [K01981]
  115483553: 5S ribosomal RNA [K01981]
  115483554: 5S ribosomal RNA [K01981]
  115483555: 5S ribosomal RNA [K01981]
  115483556: 5S ribosomal RNA [K01981]
  115483557: 5S ribosomal RNA [K01981]
  115483558: 5S ribosomal RNA [K01981]
  115483559: 5S ribosomal RNA [K01981]
  115483560: 5S ribosomal RNA [K01981]
  115483561: 5S ribosomal RNA [K01981]
  115483562: 5S ribosomal RNA [K01981]
  115483563: 5S ribosomal RNA [K01981]
  115483564: 5S ribosomal RNA [K01981]
  115483565: 5S ribosomal RNA [K01981]
  115483566: 5S ribosomal RNA [K01981]
  115483567: 5S ribosomal RNA [K01981]
  115483568: 5S ribosomal RNA [K01981]
  115483569: 5S ribosomal RNA [K01981]
  115483570: 5S ribosomal RNA [K01981]
  115483571: 5S ribosomal RNA [K01981]
  115483572: 5S ribosomal RNA [K01981]
  115483573: 5S ribosomal RNA [K01981]
  115483574: 5S ribosomal RNA [K01981]
  115483575: 5S ribosomal RNA [K01981]
  115483576: 5S ribosomal RNA [K01981]
  115483577: 5S ribosomal RNA [K01981]
  115483578: 5S ribosomal RNA [K01981]
  115483579: 5S ribosomal RNA [K01981]
  115483580: 5S ribosomal RNA [K01981]
  115483581: 5S ribosomal RNA [K01981]
  115483582: 5S ribosomal RNA [K01981]
  115483583: 5S ribosomal RNA [K01981]
  115483584: 5S ribosomal RNA [K01981]
  115483585: 5S ribosomal RNA [K01981]
  115483586: 5S ribosomal RNA [K01981]
  115483587: 5S ribosomal RNA [K01981]
  115483588: 5S ribosomal RNA [K01981]
  115483589: 5S ribosomal RNA [K01981]
  115483590: 5S ribosomal RNA [K01981]
  115483591: 5S ribosomal RNA [K01981]
  115483592: 5S ribosomal RNA [K01981]
  115483593: 5S ribosomal RNA [K01981]
  115483594: 5S ribosomal RNA [K01981]
  115483595: 5S ribosomal RNA [K01981]
  115483596: 5S ribosomal RNA [K01981]
  115483597: 5S ribosomal RNA [K01981]
  115483598: 5S ribosomal RNA [K01981]
  115483599: 5S ribosomal RNA [K01981]
  115483600: 5S ribosomal RNA [K01981]
  115483601: 5S ribosomal RNA [K01981]
  115483602: 5S ribosomal RNA [K01981]
  115483603: 5S ribosomal RNA [K01981]
  115483604: 5S ribosomal RNA [K01981]
  115483605: 5S ribosomal RNA [K01981]
  115483606: 5S ribosomal RNA [K01981]
  115483607: 5S ribosomal RNA [K01981]
  115483608: 5S ribosomal RNA [K01981]
  115483609: 5S ribosomal RNA [K01981]
  115483610: 5S ribosomal RNA [K01981]
  115483611: 5S ribosomal RNA [K01981]
  115483612: 5S ribosomal RNA [K01981]
  115483613: 5S ribosomal RNA [K01981]
  115483614: 5S ribosomal RNA [K01981]
  115483615: 5S ribosomal RNA [K01981]
  115483616: 5S ribosomal RNA [K01981]
  115483617: 5S ribosomal RNA [K01981]
  115483618: 5S ribosomal RNA [K01981]
  115483619: 5S ribosomal RNA [K01981]
  115483620: 5S ribosomal RNA [K01981]
  115483621: 5S ribosomal RNA [K01981]
  115483622: 5S ribosomal RNA [K01981]
  115483623: 5S ribosomal RNA [K01981]
  115483624: 5S ribosomal RNA [K01981]
  115483625: 5S ribosomal RNA [K01981]
  115483626: 5S ribosomal RNA [K01981]
  115483627: 5S ribosomal RNA [K01981]
  115483628: 5S ribosomal RNA [K01981]
  115483629: 5S ribosomal RNA [K01981]
  115483630: 5S ribosomal RNA [K01981]
  115483631: 5S ribosomal RNA [K01981]
  115483632: 5S ribosomal RNA [K01981]
  115483633: 5S ribosomal RNA [K01981]
  115483634: 5S ribosomal RNA [K01981]
  115483635: 5S ribosomal RNA [K01981]
  115483636: 5S ribosomal RNA [K01981]
  115483637: 5S ribosomal RNA [K01981]
  115483638: 5S ribosomal RNA [K01981]
  115483639: 5S ribosomal RNA [K01981]
  115483640: 5S ribosomal RNA [K01981]
  115483641: 5S ribosomal RNA [K01981]
  115483642: 5S ribosomal RNA [K01981]
  115483647: 5S ribosomal RNA [K01981]
  115483650: 5S ribosomal RNA [K01981]
  115483651: 5S ribosomal RNA [K01981]
  115483652: 5S ribosomal RNA [K01981]
  115483653: 5S ribosomal RNA [K01981]
  115483654: 5S ribosomal RNA [K01981]
  115483655: 5S ribosomal RNA [K01981]
  115483656: 5S ribosomal RNA [K01981]
  115483657: 5S ribosomal RNA [K01981]
  115483658: 5S ribosomal RNA [K01981]
  115483659: 5S ribosomal RNA [K01981]
  115483660: 5S ribosomal RNA [K01981]
  115483661: 5S ribosomal RNA [K01981]
  115483662: 5S ribosomal RNA [K01981]
  115483663: 5S ribosomal RNA [K01981]
  115483664: 5S ribosomal RNA [K01981]
  115483665: 5S ribosomal RNA [K01981]
  115483666: 5S ribosomal RNA [K01981]
  115483667: 5S ribosomal RNA [K01981]
  115483668: 5S ribosomal RNA [K01981]
  115483669: 5S ribosomal RNA [K01981]
  115483670: 5S ribosomal RNA [K01981]
  115483671: 5S ribosomal RNA [K01981]
  115483672: 5S ribosomal RNA [K01981]
  115483673: 5S ribosomal RNA [K01981]
  115483674: 5S ribosomal RNA [K01981]
  115483675: 5S ribosomal RNA [K01981]
  115483676: 5S ribosomal RNA [K01981]
  115483677: 5S ribosomal RNA [K01981]
  115483678: 5S ribosomal RNA [K01981]
  115483679: 5S ribosomal RNA [K01981]
  115483680: 5S ribosomal RNA [K01981]
  115483681: 5S ribosomal RNA [K01981]
  115483682: 5S ribosomal RNA [K01981]
  115483683: 5S ribosomal RNA [K01981]
  115483684: 5S ribosomal RNA [K01981]
  115483685: 5S ribosomal RNA [K01981]
  115483686: 5S ribosomal RNA [K01981]
  115483687: 5S ribosomal RNA [K01981]
  115483114: 5.8S ribosomal RNA [K01986]
  115483116: 5.8S ribosomal RNA [K01986]
  115483120: 5.8S ribosomal RNA [K01986]
  115483122: 5.8S ribosomal RNA [K01986]
  115483125: 5.8S ribosomal RNA [K01986]
  115483126: 5.8S ribosomal RNA [K01986]
  115483154: 5.8S ribosomal RNA [K01986]
  115483726: 5.8S ribosomal RNA [K01986]
  115483728: 5.8S ribosomal RNA [K01986]
  115483729: 5.8S ribosomal RNA [K01986]
  115483732: 5.8S ribosomal RNA [K01986]
  115483734: 5.8S ribosomal RNA [K01986]
  115483735: 5.8S ribosomal RNA [K01986]
  sta (111602940): 40S ribosomal protein SA [K02998]
  RpS2 (111603580): 40S ribosomal protein S2 [K02981]
  RpS3 (111594830): 40S ribosomal protein S3 [K02985]
  RpS3A (111597707): 40S ribosomal protein S3a [K02984]
  RpS4 (111594913): 40S ribosomal protein S4 [K02987]
  RpS5a (111598305): 40S ribosomal protein S5a [K02989]
  RpS5b (111599566): 40S ribosomal protein S5b [K02989]
  115483783: 40S ribosomal protein S5b-like [K02989]
  RpS6 (111591999): 40S ribosomal protein S6 [K02991]
  RpS7 (111603239): 40S ribosomal protein S7 [K02993]
  RpS8 (111592684): 40S ribosomal protein S8 [K02995]
  RpS9 (111595669): 40S ribosomal protein S9 [K02997]
  RpS10b (111591970): 40S ribosomal protein S10b [K02947]
  111603777: 40S ribosomal protein S10b-like [K02947]
  111603931: 40S ribosomal protein S10b-like [K02947]
  RpS11 (111598013): 40S ribosomal protein S11 isoform X1 [K02949]
  RpS12 (111597312): 40S ribosomal protein S12 [K02951]
  111598551: 40S ribosomal protein S13 [K02953]
  RpS13 (111598951): 40S ribosomal protein S13 [K02953]
  111594267: 40S ribosomal protein S14a [K02955]
  111594319: 40S ribosomal protein S14a-like [K02955]
  111602839: 40S ribosomal protein S14a-like [K02955]
  RpS15 (111596629): 40S ribosomal protein S15 [K02958]
  RpS15Aa (111604955): 40S ribosomal protein S15Aa [K02957]
  RpS16 (111600554): 40S ribosomal protein S16 [K02960]
  RpS17 (111603742): 40S ribosomal protein S17 [K02962]
  RpS18 (111593605): 40S ribosomal protein S18 [K02964]
  RpS19a (111593458): 40S ribosomal protein S19a [K02966]
  111600699: 40S ribosomal protein S20 [K02969]
  RpS20 (115483343): 40S ribosomal protein S20 [K02969]
  RpS21 (111594662): 40S ribosomal protein S21 [K02971]
  RpS23 (111595640): 40S ribosomal protein S23 [K02973]
  RpS24 (111593924): 40S ribosomal protein S24 [K02974]
  RpS25 (111598518): 40S ribosomal protein S25 [K02975]
  RpS26 (111595458): 40S ribosomal protein S26 [K02976]
  RpS27 (111604202): 40S ribosomal protein S27 [K02978]
  RpS27A (111603871): ubiquitin-40S ribosomal protein S27a [K02977]
  111594257: 40S ribosomal protein S28 [K02979]
  111595857: 40S ribosomal protein S28-like [K02979]
  RpS28-like (111603861): 40S ribosomal protein S28 [K02979]
  RpS29 (111602708): 40S ribosomal protein S29 [K02980]
  RpS30 (111600727): uncharacterized protein LOC111600727 [K02983]
  111592815: guanine nucleotide-binding protein subunit beta-like protein [K14753]
  Rack1 (111592919): guanine nucleotide-binding protein subunit beta-like protein [K14753]
  mRpS2 (111605560): 28S ribosomal protein S2, mitochondrial [K02967]
  mRpS5 (111600826): 28S ribosomal protein S5, mitochondrial [K02988]
  mRpS6 (111592438): probable 28S ribosomal protein S6, mitochondrial [K02990]
  mRpS7 (111594392): 28S ribosomal protein S7, mitochondrial [K02992]
  mRpS9 (111596266): 28S ribosomal protein S9, mitochondrial [K02996]
  mRpS10 (111602983): 28S ribosomal protein S10, mitochondrial [K02946]
  mRpS11 (111602410): 28S ribosomal protein S11, mitochondrial [K02948]
  111604031: 40S ribosomal protein S12, mitochondrial [K02950]
  mRpS14 (111595735): 28S ribosomal protein S14, mitochondrial [K02954]
  bonsai (111593922): 28S ribosomal protein S15, mitochondrial [K02956]
  mRpS16 (111592532): probable 28S ribosomal protein S16, mitochondrial [K02959]
  111600637: 28S ribosomal protein S17, mitochondrial [K02961]
  mRpS17 (115483362): 28S ribosomal protein S17, mitochondrial [K02961]
  mRpS18C (111592485): 28S ribosomal protein S18c, mitochondrial [K02963]
  mRpS18A (111598495): 39S ribosomal protein S18a, mitochondrial [K02963]
  mRpS21 (111605478): 28S ribosomal protein S21, mitochondrial [K02970]
  mRpS18B (111600429): 28S ribosomal protein S18b, mitochondrial [K16174]
  mRpS22 (111594964): 28S ribosomal protein S22, mitochondrial [K17401]
  mRpS23 (111600407): 28S ribosomal protein S23, mitochondrial [K17402]
  mRpS24 (111598905): 28S ribosomal protein S24, mitochondrial isoform X1 [K17403]
  mRpS25 (111605121): probable 28S ribosomal protein S25, mitochondrial [K17404]
  mRpS26 (111599275): probable 28S ribosomal protein S26, mitochondrial [K17405]
  111600012: uncharacterized protein LOC111600012 [K17406]
  mRpS28 (111603382): 28S ribosomal protein S28, mitochondrial [K17407]
  mRpS29 (111595257): 28S ribosomal protein S29, mitochondrial [K17408]
  mRpS30 (111595964): 28S ribosomal protein S30, mitochondrial [K17409]
  mRpS31 (111605726): 28S ribosomal protein S31, mitochondrial [K17410]
  mRpS33 (111604958): 28S ribosomal protein S33, mitochondrial [K17411]
  mRpS34 (111604660): uncharacterized protein LOC111604660 [K17412]
  mRpS35 (111597492): 28S ribosomal protein S35, mitochondrial [K17413]
  111597971: uncharacterized protein LOC111597971 isoform X1 [K17414]
  RpL3 (111601304): 60S ribosomal protein L3 [K02925]
  RpL4 (111603300): 60S ribosomal protein L4 [K02930]
  111592080: uncharacterized protein LOC111592080 [K02932]
  RpL5 (111592081): 60S ribosomal protein L5 [K02932]
  RpL6 (111594572): 60S ribosomal protein L6 [K02934]
  RpL7-like (111602442): 60S ribosomal protein L7-2 [K02937]
  RpL7 (111603890): 60S ribosomal protein L7 [K02937]
  RpL7A (111596471): 60S ribosomal protein L7a [K02936]
  RpL8 (111602893): 60S ribosomal protein L8 [K02938]
  RpL9 (111592647): 60S ribosomal protein L9 [K02940]
  RpL10 (111600803): 60S ribosomal protein L10 [K02866]
  RpL10Ab (111605737): 60S ribosomal protein L10a-2 [K02865]
  RpL11 (111600050): 60S ribosomal protein L11 [K02868]
  RpL12 (111600034): 60S ribosomal protein L12 [K02870]
  RpL13 (111603939): 60S ribosomal protein L13 [K02873]
  RpL13A (111604843): 60S ribosomal protein L13a [K02872]
  RpL14 (111605162): 60S ribosomal protein L14 [K02875]
  RpL15 (111598528): 60S ribosomal protein L15 [K02877]
  111601266: 60S ribosomal protein L15-like [K02877]
  RpL17 (111602039): 60S ribosomal protein L17 [K02880]
  RpL18 (111595644): 60S ribosomal protein L18 [K02883]
  RpL18A (111599737): 60S ribosomal protein L18a [K02882]
  RpL19 (111605377): 60S ribosomal protein L19 [K02885]
  RpL21 (111592059): 60S ribosomal protein L21 [K02889]
  RpL22 (111604040): 60S ribosomal protein L22 [K02891]
  RpL23 (111593748): 60S ribosomal protein L23 [K02894]
  RpL23A (111595284): 60S ribosomal protein L23a [K02893]
  RpL24 (111594714): 60S ribosomal protein L24 [K02896]
  RpL24-like (111601446): probable ribosome biogenesis protein RLP24 [K02896]
  RpL26 (111592287): 60S ribosomal protein L26 [K02898]
  RpL27 (111596677): 60S ribosomal protein L27 [K02901]
  RpL27A (111599048): 60S ribosomal protein L27a [K02900]
  RpL28 (111604492): 60S ribosomal protein L28 [K02903]
  111593734: 60S ribosomal protein L29 [K02905]
  RpL29 (115483447): 60S ribosomal protein L29 [K02905]
  RpL30 (111592710): 60S ribosomal protein L30 [K02908]
  RpL31 (111592174): 60S ribosomal protein L31 [K02910]
  RpL32 (111594461): 60S ribosomal protein L32 [K02912]
  RpL34a (111595166): 60S ribosomal protein L34 [K02915]
  RpL35 (111593658): 60S ribosomal protein L35 [K02918]
  RpL35A (111603596): 60S ribosomal protein L35a [K02917]
  111593125: 60S ribosomal protein L36-like [K02920]
  RpL36 (111593483): 60S ribosomal protein L36 [K02920]
  RpL37a (111598130): probable 60S ribosomal protein L37-A [K02922]
  RpL37A (111599303): 60S ribosomal protein L37a [K02921]
  RpL38 (111600107): 60S ribosomal protein L38 [K02923]
  RpL39 (111600041): 60S ribosomal protein L39 [K02924]
  RpL40 (111596235): ubiquitin-60S ribosomal protein L40 [K02927]
  RpL36A (111594956): 60S ribosomal protein L44 [K02929]
  RpLP0 (111600932): 60S acidic ribosomal protein P0 [K02941]
  RpLP1 (111599092): 60S acidic ribosomal protein P1 [K02942]
  RpLP2 (111595986): 60S acidic ribosomal protein P2 [K02943]
  mRpL1 (111596257): 39S ribosomal protein L1, mitochondrial [K02863]
  mRpL2 (111604469): 39S ribosomal protein L2, mitochondrial [K02886]
  mRpL3 (111604759): 39S ribosomal protein L3, mitochondrial [K02906]
  mRpL4 (111602539): 39S ribosomal protein L4, mitochondrial [K02926]
  mRpL9 (111602667): 39S ribosomal protein L9, mitochondrial [K02939]
  mRpL10 (111602481): 39S ribosomal protein L10, mitochondrial [K02864]
  mRpL11 (111601453): 39S ribosomal protein L11, mitochondrial [K02867]
  mRpL12 (111592752): uncharacterized protein LOC111592752 [K02935]
  mRpL14 (111602416): 39S ribosomal protein L14, mitochondrial [K02874]
  mRpL15 (111596658): 39S ribosomal protein L15, mitochondrial [K02876]
  mRpL16 (111596818): 39S ribosomal protein L16, mitochondrial [K02878]
  mRpL17 (111596515): 39S ribosomal protein L17, mitochondrial [K02879]
  mRpL18 (111605266): 39S ribosomal protein L18, mitochondrial [K02881]
  mRpL19 (111595302): 39S ribosomal protein L19, mitochondrial [K02884]
  mRpL20 (111597242): 39S ribosomal protein L20, mitochondrial isoform X1 [K02887]
  mRpL21 (111591864): 39S ribosomal protein L21, mitochondrial [K02888]
  mRpL22 (111593052): 39S ribosomal protein L22, mitochondrial [K02890]
  mRpL23 (111599285): 39S ribosomal protein L23, mitochondrial [K02892]
  mRpL24 (111601521): probable 39S ribosomal protein L24, mitochondrial [K02895]
  mRpL27 (111601186): 39S ribosomal protein L27, mitochondrial [K02899]
  mRpL28 (111601864): 39S ribosomal protein L28, mitochondrial [K02902]
  mRpL30 (111600243): 39S ribosomal protein L30, mitochondrial [K02907]
  mRpL32 (111598590): 39S ribosomal protein L32, mitochondrial [K02911]
  mRpL33 (111605594): 39S ribosomal protein L33, mitochondrial [K02913]
  mRpL34 (111594020): 39S ribosomal protein L34, mitochondrial [K02914]
  mRpL35 (111597877): 39S ribosomal protein L35, mitochondrial [K02916]
  mRpL36 (111601735): 39S ribosomal protein L36, mitochondrial [K02919]
  mRpL37 (111601295): 39S ribosomal protein L37, mitochondrial [K17418]
  111601321: uncharacterized protein LOC111601321 [K17418]
  mRpL38 (111592367): 39S ribosomal protein L38, mitochondrial [K17419]
  mRpL39 (111604309): 39S ribosomal protein L39, mitochondrial [K17420]
  mRpL40 (111593594): 39S ribosomal protein L40, mitochondrial [K17421]
  mRpL41 (111602592): 39S ribosomal protein L41, mitochondrial [K17422]
  mRpL42 (111597519): 39S ribosomal protein L42, mitochondrial [K17423]
  mRpL43 (111593791): 39S ribosomal protein L43, mitochondrial [K17424]
  mRpL44 (111603573): 39S ribosomal protein L44, mitochondrial [K17425; EC 3.1.26.-]
  mRpL45 (111595912): probable 39S ribosomal protein L45, mitochondrial [K17426]
  mRpL46 (111596856): 39S ribosomal protein L46, mitochondrial [K17427]
  mRpL47 (111593345): 39S ribosomal protein L47, mitochondrial [K17428]
  mRpL48 (111599351): 39S ribosomal protein L48, mitochondrial [K17429]
  mRpL49 (111593421): probable 39S ribosomal protein L49, mitochondrial [K17430]
  mRpL50 (111595652): 39S ribosomal protein L50, mitochondrial [K17431]
  mRpL51 (111603923): 39S ribosomal protein L51, mitochondrial [K17432]
  mRpL52 (111604122): 39S ribosomal protein L52, mitochondrial [K17433]
  mRpL53 (111592224): uncharacterized protein LOC111592224 [K17434]
  mRpL54 (111597956): 39S ribosomal protein L54, mitochondrial [K17435]
  mRpL55 (111603485): 39S ribosomal protein L55, mitochondrial [K17436]
  a5 (111595863): putative odorant-binding protein A5 [K17439]
